Exchange and demand reactions in Archaeoglobus profundus DSM 5631
Subsystem of KBase model GCF_000025285.1, a genome-scale metabolic model of Archaeoglobus profundus DSM 5631. It holds 56 reactions.

Boundary reactions, cytosol, enters the system: RNA transcription.

Boundary reactions, extracellular space, leaves the system: CO2; Gly-Gln; Vitamin B12r; Gly-Tyr; Gly-Phe; ala-L-asp-L; Gly-Leu; Gly-Cys; Thiamin; ala-L-glu-L; L-Isoleucine; Cytosine; Hg2+; gly-glu-L; met-L-ala-L; HYXN; Ala-His; Uracil; Gly-Met; L-Leucine; Cys-Gly; ala-L-Thr-L; Ala-Gln; L-Valine; Cd2+; Cbl; L-alanylglycine; Ala-Leu; gly-pro-L; gly-asn-L; gly-asp-L; PPi; Vitamin B12; Pb; L-Proline; Allantoin.

Boundary reactions, extracellular space, both ways: Fe2+; Co2+; Mg; Cl-; Zn2+; Mn2+; fe3; D-Glucose; NH3; Na+; Phosphate; Ca2+; K+; O2; H+; H2O; Cu2+; Sulfate.

Boundary reactions, cytosol, leaves the system: Biomass.